7-cyano-7-deazaguanine biosynthesis in Allobosea thiooxidans

Class: Purine metabolism. Proteins placed by automatic annotation (unreviewed entries).

Member: 6-carboxytetrahydropterin synthase (EC 4.1.2.50). Genes: ARD30_18735 (A0A0Q3PHN9)
  7,8-dihydroneopterin 3'-triphosphate + H2O = 6-carboxy-5,6,7,8-tetrahydropterin + triphosphate + acetaldehyde + 2 H(+) [RHEA:27966]
Member: 7-cyano-7-deazaguanine synthase (EC 6.3.4.20). Genes: queC (ARD30_18935, A0A0Q3M0V0)
  7-carboxy-7-carbaguanine + NH4(+) + 2 ATP = 7-cyano-7-carbaguanine + 2 AMP + 2 diphosphate + 2 H(+) [RHEA:27982]
